Pentose and glucuronate interconversions - Tepiditoga spiralis
KEGG pathway ocy00040
Organism: Tepiditoga spiralis (Prokaryotes > Bacteria > Thermotogota > Tepiditoga)
Projected from a reference pathway through KEGG orthologs, so not all of it need apply to this organism.
Class: Metabolism > Carbohydrate metabolism

Reactions:
UDP-glucose <=> UDP-glucuronate. UDP-glucose + H2O + 2 NAD+ <=> UDP-glucuronate + 2 NADH + 2 H+ (R00286, EC 1.1.1.22). Catalysed by UDPglucose 6-dehydrogenase: OSSY52_03520.
D-Ribulose 5-phosphate <=> D-Xylulose 5-phosphate (R01529, EC 5.1.3.1). Catalysed by ribulose-phosphate 3-epimerase: rpe (OSSY52_12330).
D-Ribulose 1-phosphate <=> Glycerone phosphate + Glycolaldehyde (R12696, EC 4.1.2.17). Catalysed by L-fuculose-phosphate aldolase: OSSY52_10730.

Compounds on the reference map, across all species:
Pyruvate; 2-Oxoglutarate; UDP-glucose; D-Glucose 1-phosphate; Glycerone phosphate; Glycerol; UDP-glucuronate; D-Xylose; D-Glucuronate; D-Ribulose 5-phosphate; 2-Dehydro-3-deoxy-D-gluconate; D-Arabinose; D-Xylulose 5-phosphate; L-Arabinose; Glycolaldehyde; D-Ribulose; D-Xylulose; L-Xylulose; D-Galacturonate; Xylitol; 2,5-Dioxopentanoate; Pectate; Ribitol; D-Lyxose; D-Xylonate; L-Ribulose; D-Mannonate; L-Arabitol; D-Tagaturonate; 3-Dehydro-L-gulonate; Pectin; CDP-ribitol; L-Gulonate; D-Altronate; D-Fructuronate; D-Ribitol 5-phosphate; L-Ribulose 5-phosphate; L-Lyxose; D-Arabitol; D-Xylonolactone; Digalacturonate; L-Glyceraldehyde; D-Xylono-1,4-lactone; beta-D-Glucuronoside; L-Xylulose 5-phosphate; 2-Dehydro-3-deoxy-D-xylonate; 5-Dehydro-4-deoxy-D-glucuronate; (4S)-4,6-Dihydroxy-2,5-dioxohexanoate; (4R,5S)-4,5,6-Trihydroxy-2,3-dioxohexanoate; D-Glucuronate 1-phosphate; L-Xylonate; L-Lyxonate; 4-(4-Deoxy-alpha-D-gluc-4-enuronosyl)-D-galacturonate; L-Xylulose 1-phosphate; 3-Dehydro-L-gulonate 6-phosphate; L-Galactonate; 2-Dehydro-3-deoxy-L-galactonate; D-Ribulose 1-phosphate; 4-Deoxy-L-threo-hex-4-enopyranuronate

Related pathways:
Glycolysis / Gluconeogenesis; Citrate cycle (TCA cycle); Pentose phosphate pathway; Galactose metabolism; Ascorbate and aldarate metabolism; Starch and sucrose metabolism; Amino sugar and nucleotide sugar metabolism; Glycerolipid metabolism; Riboflavin metabolism
